Organism: Homo sapiens
Evidence: text mining, prediction, high-throughput screens or automatic expansion of pathway diagrams; not curated as such by hand

Text-mined or predicted regulation:
1. Transcription factors without a cited paper, each regulates transcription of [this gene product]: CEBPA, CTCF, E2F4, ESR1, FOXA1, GATA2, GATA3, HNF4A, MITF, PRDM14, RUNX1, SOX2, STAT1, TFAP2C [PAZAR, DoRothEA confidence D]; EGR1 [PAZAR, ReMap, DoRothEA confidence B]; FOS [HOCOMOCO, PAZAR, DoRothEA confidence C]; GATA6, MAFK, NCOA2, NCOA3, TWIST1 [ReMap, DoRothEA confidence D]; RAD21 [ENCODE-proximal]; ZNF263 [ENCODE-proximal, HOCOMOCO, PAZAR, DoRothEA confidence C]

Target: SRGAP1
Identifier: Q7Z6B7
Protein name: SLIT-ROBO Rho GTPase-activating protein 1